5-phospho-alpha-D-ribose 1-diphosphate biosynthesis in Intestinirhabdus alba

Class: Metabolic intermediate biosynthesis. Proteins placed by automatic annotation (unreviewed entries).

Sub-pathway: 5-phospho-alpha-D-ribose 1-diphosphate from D-ribose 5-phosphate (route I)
Step 1 of 1: ribose-phosphate diphosphokinase (EC 2.7.6.1). Genes: prs (GJV78_08440, A0A6L6IKP3)
  D-ribose 5-phosphate + ATP = 5-phospho-alpha-D-ribose 1-diphosphate + AMP + H(+) [RHEA:15609]

Not placed at a step:
Member: phosphopentomutase (EC 5.4.2.7). Genes: deoB (GJV78_01825, A0A6L6IHE3)
  2-deoxy-alpha-D-ribose 1-phosphate = 2-deoxy-D-ribose 5-phosphate [RHEA:27658]
  alpha-D-ribose 1-phosphate = D-ribose 5-phosphate [RHEA:18793]
